L-arabinose degradation via L-ribulose in Cyclobacterium amurskyense

Class: Carbohydrate degradation. Proteins placed by automatic annotation (unreviewed entries).

Sub-pathway: D-xylulose 5-phosphate from L-arabinose (bacterial route)
Step 1 of 3: L-arabinose isomerase (EC 5.3.1.4). Genes: araA (CA2015_3223, A0A0H4PHW3)
  beta-L-arabinopyranose = L-ribulose [RHEA:14821]
